Organism: Micromonas pusilla CCMP1545
Source: MpusillaCyc enzyme list, placed on PMN pathways by enzyme name (computationally predicted pathway/genome database)

Reactions in order:
1. H2O + D-myo-inositol (1,4,5)-trisphosphate => D-myo-inositol (1,4)-bisphosphate + phosphate (EC 3.1.3.56)
   no enzyme is linked to this step in the database
2. D-myo-inositol (1,4)-bisphosphate + H2O => phosphate + 1D-myo-inositol 4-monophosphate (EC 3.1.3.57)
   enzyme: inositol 1,4-bisphosphate 1-phosphatase, encoded by MICPUC2.PG.C_60261, MICPUC2.EUGENE.0000140060
3. 1D-myo-inositol 4-monophosphate + H2O => myo-inositol + phosphate (EC 3.1.3.25)
   no enzyme is linked to this step in the database

Genes (2): MICPUC2.PG.C_60261, MICPUC2.EUGENE.0000140060

The pathway described above is: D-myo-inositol (1,4,5)-trisphosphate degradation

Identifier: PWY-6363
Pathway class: Cyclitol Degradation
Linked pathways: myo-inositol -> 3-phosphoinositide biosynthesis -> D-myo-inositol (1,4,5)-trisphosphate biosynthesis; D-myo-inositol (1,4,5)-trisphosphate -> D-myo-inositol (1,4,5)-trisphosphate biosynthesis
Evidence in the reference record: computational

Summary (from the reference record of this pathway):
Summary from MetaCyc: D-myo-inositol (1,4,5)-trisphosphate is a secondary messenger molecule used in signal transduction and lipid signaling in eukaryotic cells. It mediates the biological response of a large number of hormones and neurotransmitters in target cells by regulating calcium release from intracellular stores. D-myo-inositol (1,4,5)-trisphosphate is synthesized by hydrolysis of phosphatidylinositol 4,5-bisphosphate (PIP2), a phospholipid that is located in the plasma membrane, by the action of phospholipase C, as described in D-myo-inositol (1,4,5)-trisphosphate biosynthesis. Once formed, the levels of D-myo-inositol (1,4,5)-trisphosphate are tightly regulated by two mechanisms. In the first mechanism, which is described in this pathway, the compound is dephosphorylated in three successive steps, via D-myo-inositol (1,4)-bisphosphate and 1D-myo-inositol 4-monophosphate [PMID 6285891, 6095097], providing myo-inositol that can be recycled to the plasma membrane as posphatidylinositol. In the second mechanism, D-myo-inositol (1,4,5)-trisphosphate is phosphorylated further to generate additional phosphoinositol compounds, many of which play key roles in various cellular processes (see D-myo-inositol (1,3,4)-trisphosphate biosynthesis).
